# Protein modification > glycosylation > N-linked glycosylation > oligosaccharyl transferase (OST) complex > component OST1

Organism: Erigeron canadensis
Source: MapMan bin assignment (PLAZA 5.0)

Genes assigned to this bin (2):
- ECA232G1948
- ECA238G1708

Identifier: 18.1.1.5.1
Parent bin: Protein modification > glycosylation > N-linked glycosylation > oligosaccharyl transferase (OST) complex
